Ribosome 30S subunit in Candidatus Bipolaricaulis anaerobius

Genome GCF_900465355.1 (Other_Bacteria); 20 of 21 orthologous groups present.

- RpsA, Ribosomal protein S1 (COG0539): BARAN1_RS02885 (WP_122030813.1, 589 aa)
- RpsB, Ribosomal protein S2 (COG0052): BARAN1_RS02710 (WP_122031758.1, 272 aa)
- RpsC, Ribosomal protein S3 (COG0092): BARAN1_RS03195 (WP_122030869.1, 220 aa)
- RpsD, Ribosomal protein S4 or related protein (COG0522): BARAN1_RS03295 (WP_122030889.1, 207 aa)
- RpsE, Ribosomal protein S5 (COG0098): BARAN1_RS03250 (WP_122030880.1, 170 aa)
- RpsF, Ribosomal protein S6 (COG0360): BARAN1_RS01935 (WP_157959383.1, 100 aa)
- RpsG, Ribosomal protein S7 (COG0049): BARAN1_RS03150 (WP_122031763.1, 150 aa)
- RpsH, Ribosomal protein S8 (COG0096): BARAN1_RS03235 (WP_122030877.1, 136 aa)
- RpsI, Ribosomal protein S9 (COG0103): BARAN1_RS06345 (WP_122031809.1, 132 aa)
- RpsJ, Ribosomal protein S10 (COG0051): BARAN1_RS03160 (WP_122030863.1, 102 aa)
- RpsK, Ribosomal protein S11 (COG0100): BARAN1_RS03290 (WP_122030888.1, 115 aa)
- RpsL, Ribosomal protein S12 (COG0048): BARAN1_RS03145 (WP_122030861.1, 125 aa)
- RpsM, Ribosomal protein S13 (COG0099): BARAN1_RS03285 (WP_122030887.1, 121 aa)
- RpsN, Ribosomal protein S14 (COG0199): BARAN1_RS03230 (WP_122030876.1, 61 aa)
- RpsO, Ribosomal protein S15P/S13E (COG0184): BARAN1_RS01335 (WP_122030543.1, 90 aa)
- RpsP, Ribosomal protein S16 (COG0228): BARAN1_RS02595 (WP_122030761.1, 99 aa)
- RpsQ, Ribosomal protein S17 (COG0186): BARAN1_RS03210 (WP_122030872.1, 81 aa)
- RpsR, Ribosomal protein S18 (COG0238): BARAN1_RS01945 (WP_122030653.1, 70 aa)
- RpsS, Ribosomal protein S19 (COG0185): BARAN1_RS03185 (WP_122030867.1, 93 aa)
- RpsT, Ribosomal protein S20 (COG0268): BARAN1_RS01030 (WP_122030492.1, 86 aa)
Not found in this genome: RpsU (COG0828)
